Alginate biosynthesis in Roseovarius nanhaiticus

Class: Glycan biosynthesis. Proteins placed by automatic annotation (unreviewed entries).

Other members. Genes: SAMN05421666_0964 (A0A1N7FE95)
